F775_16100 targets
Aegilops tauschii, PlantRegMap

Method: promoter scan with the factor's binding motif, no further support

Genes with the motif in their promoter (393):
EPlATAG00000000152 EPlATAG00000000213 EPlATAG00000000659 EPlATAG00000000673 EPlATAG00000000734 EPlATAG00000000750 EPlATAG00000000752 EPlATAG00000000832 EPlATAG00000001452 EPlATAG00000001470 EPlATAG00000001635 EPlATAG00000002036 EPlATAG00000002125 EPlATAG00000002237 EPlATAG00000002320 EPlATAG00000002372 EPlATAG00000002510 EPlATAG00000002674 EPlATAG00000002681 EPlATAG00000002819 EPlATAG00000002874 EPlATAG00000002958 EPlATAG00000003038 EPlATAG00000003077 EPlATAG00000003113
EPlATAG00000010105 EPlATAG00000010114 F775_00062 F775_00292 F775_00480 F775_00534 F775_00681 F775_00743 F775_00796 F775_00826 F775_01073 F775_01095 F775_01111 F775_01119 F775_01275 F775_01287 F775_01504 F775_01613 F775_01648 F775_01706 F775_01812 F775_01873 F775_02163 F775_02273 F775_02477
F775_02506 F775_02603 F775_02676 F775_02704 F775_02906 F775_02947 F775_02950 F775_03068 F775_03072 F775_03129 F775_03481 F775_03564 F775_03570 F775_03580 F775_03749 F775_03791 F775_03842 F775_03903 F775_04003 F775_04269 F775_04294 F775_04312 F775_04430 F775_04459 F775_04489
F775_04522 F775_04721 F775_04785 F775_04830 F775_04843 F775_04938 F775_05003 F775_05117 F775_05226 F775_05568 F775_05586 F775_05836 F775_05943 F775_05980 F775_06028 F775_06033 F775_06075 F775_06115 F775_06279 F775_06440 F775_06528 F775_06602 F775_06750 F775_06878 F775_06882
F775_06937 F775_07135 F775_07194 F775_07210 F775_07249 F775_07407 F775_07432 F775_07439 F775_07602 F775_07611 F775_08027 F775_08095 F775_08161 F775_08350 F775_08419 F775_08482 F775_08539 F775_08563 F775_08744 F775_08948 F775_08986 F775_09055 F775_09352 F775_09430 F775_09452
F775_09519 F775_09628 F775_09900 F775_09974 F775_10120 F775_10161 F775_10182 F775_10252 F775_10318 F775_10434 F775_10466 F775_10622 F775_10703 F775_10733 F775_10739 F775_10907 F775_10945 F775_11176 F775_11319 F775_11381 F775_11449 F775_11556 F775_11621 F775_11883 F775_11909
F775_12166 F775_12198 F775_12245 F775_12262 F775_12397 F775_12538 F775_12576 F775_12623 F775_12861 F775_12903 F775_12916 F775_12948 F775_13025 F775_13207 F775_13231 F775_13752 F775_13772 F775_13865 F775_13879 F775_14012 F775_14176 F775_14342 F775_14368 F775_14428 F775_14566
F775_14567 F775_14847 F775_14902 F775_15061 F775_15351 F775_15414 F775_15556 F775_15644 F775_15757 F775_15873 F775_15910 F775_15964 F775_16112 F775_16548 F775_16591 F775_16592 F775_16718 F775_16763 F775_16803 F775_16816 F775_16824 F775_16989 F775_17000 F775_17058 F775_17079
F775_17123 F775_17203 F775_17410 F775_17561 F775_17569 F775_17575 F775_17631 F775_17686 F775_17868 F775_17944 F775_17967 F775_18098 F775_18152 F775_18290 F775_18299 F775_18310 F775_18505 F775_18598 F775_18599 F775_18667 F775_19112 F775_19132 F775_19164 F775_19217 F775_19275
F775_19315 F775_19501 F775_19645 F775_19726 F775_19739 F775_19916 F775_20010 F775_20066 F775_20068 F775_20131 F775_20309 F775_20382 F775_20449 F775_20578 F775_20592 F775_20646 F775_20717 F775_20994 F775_21460 F775_21500 F775_21512 F775_21551 F775_21564 F775_21566 F775_21827
F775_22017 F775_22024 F775_22063 F775_22134 F775_22151 F775_22155 F775_22407 F775_22448 F775_22626 F775_22666 F775_22704 F775_22800 F775_22834 F775_23293 F775_23372 F775_23387 F775_23393 F775_23399 F775_23430 F775_23561 F775_23568 F775_23845 F775_23980 F775_23998 F775_24156
F775_24220 F775_24473 F775_24533 F775_24632 F775_24736 F775_24780 F775_24997 F775_25317 F775_25421 F775_25550 F775_25681 F775_25695 F775_25727 F775_25767 F775_25845 F775_25885 F775_25933 F775_26113 F775_26164 F775_26183 F775_26426 F775_26547 F775_26645 F775_26744 F775_26756
F775_26822 F775_26823 F775_26959 F775_27035 F775_27178 F775_27204 F775_27252 F775_27259 F775_27340 F775_27714 F775_27740 F775_27812 F775_27850 F775_27913 F775_28347 F775_28439 F775_28534 F775_28550 F775_28608 F775_28692 F775_29027 F775_29183 F775_29220 F775_29272 F775_29431
F775_29545 F775_29715 F775_29857 F775_29877 F775_30003 F775_30064 F775_30077 F775_30082 F775_30093 F775_30165 F775_30169 F775_30196 F775_30211 F775_30231 F775_30626 F775_30863 F775_30906 F775_31160 F775_31167 F775_31526 F775_31536 F775_31684 F775_31899 F775_31912 F775_32010
F775_32179 F775_32214 F775_32334 F775_32435 F775_32508 F775_32647 F775_32715 F775_32739 F775_32756 F775_32772 F775_32872 F775_33112 F775_33163 F775_42505 F775_42528 F775_42907 F775_42940 F775_42961 F775_43136 F775_43320 F775_43356 F775_43413 F775_43440 F775_43492 F775_43499
F775_43581 F775_43601 F775_43770 F775_43814 F775_43884 F775_43891 F775_44063 F775_52051 F775_52091 F775_52236 F775_52368 F775_52371 F775_52457 F775_52471 F775_52477 F775_52571 F775_52587 F775_52702
